Organism: Bradyrhizobium lablabi. Proteins placed by automatic annotation (unreviewed entries).

Sub-pathway: thiamine phosphate from 4-amino-2-methyl-5-diphosphomethylpyrimidine and 4-methyl-5-(2-phosphoethyl)-thiazole
Step 1 of 1: thiamine phosphate synthase (EC 2.5.1.3). Genes: CQ14_35495 (A0A0R3MQV7)
  4-methyl-5-(2-phosphooxyethyl)-thiazole + 4-amino-2-methyl-5-(diphosphooxymethyl)pyrimidine + H(+) = thiamine phosphate + diphosphate [RHEA:22328]
  2-[(2R,5Z)-2-carboxy-4-methylthiazol-5(2H)-ylidene]ethyl phosphate + 4-amino-2-methyl-5-(diphosphooxymethyl)pyrimidine + 2 H(+) = thiamine phosphate + CO2 + diphosphate [RHEA:47844]
  2-(2-carboxy-4-methylthiazol-5-yl)ethyl phosphate + 4-amino-2-methyl-5-(diphosphooxymethyl)pyrimidine + 2 H(+) = thiamine phosphate + CO2 + diphosphate [RHEA:47848]
Step 1 of 1: thiamine phosphate synthase (EC 2.5.1.3). Genes: SAMN05444159_2288 (A0A1M6PBL9)
  4-methyl-5-(2-phosphooxyethyl)-thiazole + 4-amino-2-methyl-5-(diphosphooxymethyl)pyrimidine + H(+) = thiamine phosphate + diphosphate [RHEA:22328]
  2-(2-carboxy-4-methylthiazol-5-yl)ethyl phosphate + 4-amino-2-methyl-5-(diphosphooxymethyl)pyrimidine + 2 H(+) = thiamine phosphate + CO2 + diphosphate [RHEA:47848]
  2-[(2R,5Z)-2-carboxy-4-methylthiazol-5(2H)-ylidene]ethyl phosphate + 4-amino-2-methyl-5-(diphosphooxymethyl)pyrimidine + 2 H(+) = thiamine phosphate + CO2 + diphosphate [RHEA:47844]

Sub-pathway: thiamine diphosphate from thiamine phosphate
Step 1 of 1: thiamine-phosphate kinase (EC 2.7.4.16). Genes: thiL (CQ14_22655, A0A0R3N105), thiL (SAMN05444159_7141, A0A1M7EER5)
  thiamine phosphate + ATP = thiamine diphosphate + ADP [RHEA:15913]

Not placed at a step:
Member: phosphomethylpyrimidine synthase (EC 4.1.99.17). Genes: thiC (CQ14_35500, A0A0R3MWX5), thiC (SAMN05444159_2289, A0A1M6PBQ8)
  5-amino-1-(5-phospho-beta-D-ribosyl)imidazole + S-adenosyl-L-methionine = 4-amino-2-methyl-5-(phosphooxymethyl)pyrimidine + CO + 5'-deoxyadenosine + formate + L-methionine + 3 H(+) [RHEA:24840]
Member: thiazole synthase (EC 2.8.1.10). Genes: thiG (CQ14_35490, A0A0R3MXM8), thiG (SAMN05444159_2287, A0A1M6PBG0)
  [ThiS sulfur-carrier protein]-C-terminal-Gly-aminoethanethioate + 2-iminoacetate + 1-deoxy-D-xylulose 5-phosphate = [ThiS sulfur-carrier protein]-C-terminal Gly-Gly + 2-[(2R,5Z)-2-carboxy-4-methylthiazol-5(2H)-ylidene]ethyl phosphate + 2 H2O + H(+) [RHEA:26297]
Member: aminopyrimidine aminohydrolase (EC 3.5.99.2). Genes: CQ14_18985 (A0A0R3MN15)
  4-amino-5-aminomethyl-2-methylpyrimidine + H2O = 4-amino-5-hydroxymethyl-2-methylpyrimidine + NH4(+) [RHEA:31799]
  thiamine + H2O = 5-(2-hydroxyethyl)-4-methylthiazole + 4-amino-5-hydroxymethyl-2-methylpyrimidine + H(+) [RHEA:17509]
Other members. Genes: SAMN05444159_6177 (A0A1M7BJ20)

Pathway: thiamine diphosphate biosynthesis (cofactor biosynthesis) in Bradyrhizobium lablabi.
